NAD(+) biosynthesis in Thermogemmata fonticola

Class: Cofactor biosynthesis. Proteins placed by automatic annotation (unreviewed entries).

Sub-pathway: iminoaspartate from L-aspartate (oxidase route)
Step 1 of 1: L-aspartate oxidase (EC 1.4.3.16). Genes: nadB (H0921_06400, A0A7V8VCY5)
  L-aspartate + O2 = iminosuccinate + H2O2 [RHEA:25876]

Sub-pathway: nicotinate D-ribonucleotide from nicotinate
Step 1 of 1: nicotinate phosphoribosyltransferase (EC 6.3.4.21). Genes: H0921_02990 (A0A7V9AAL3)
  5-phospho-alpha-D-ribose 1-diphosphate + nicotinate + ATP + H2O = nicotinate beta-D-ribonucleotide + ADP + phosphate + diphosphate [RHEA:36163]

Sub-pathway: nicotinate D-ribonucleotide from quinolinate
Step 1 of 1: nicotinate-nucleotide diphosphorylase (carboxylating) (EC 2.4.2.19). Genes: nadC (H0921_09930, A0A7V9AC68)
  nicotinate beta-D-ribonucleotide + CO2 + diphosphate = quinolinate + 5-phospho-alpha-D-ribose 1-diphosphate + 2 H(+) [RHEA:12733]

Sub-pathway: deamido-NAD(+) from nicotinate D-ribonucleotide
Step 1 of 1: nicotinate-nucleotide adenylyltransferase (EC 2.7.7.18). Genes: nadD (H0921_15075, A0A7V8VG87)
  nicotinate beta-D-ribonucleotide + ATP + H(+) = deamido-NAD(+) + diphosphate [RHEA:22860]

Sub-pathway: NAD(+) from deamido-NAD(+) (L-Gln route)
Step 1 of 1: NAD(+) synthase (glutamine-hydrolyzing) (EC 6.3.5.1). Genes: nadE (H0921_00865, A0A7V9AA72)
  deamido-NAD(+) + L-glutamine + ATP + H2O = L-glutamate + AMP + diphosphate + NAD(+) + H(+) [RHEA:24384]

Not placed at a step:
Other members. Genes: nadA (H0921_10740, A0A7V8VES9)
